Organism: Strix occidentalis caurina. Proteins placed by automatic annotation (unreviewed entries).

Sub-pathway: AMP from IMP
Step 1 of 2: adenylosuccinate synthase (EC 6.3.4.4). Genes: ENSSOCG00000002229.1 (A0A8D0ELY8), ADSS (A0A8D0KZH2)
  IMP + L-aspartate + GTP = N(6)-(1,2-dicarboxyethyl)-AMP + GDP + phosphate + 2 H(+) [RHEA:15753]
Step 2 of 2: adenylosuccinate lyase (EC 4.3.2.2). Genes: ENSSOCG00000007615.1 (A0A8D0F675)
  N(6)-(1,2-dicarboxyethyl)-AMP = fumarate + AMP [RHEA:16853]
  (2S)-2-[5-amino-1-(5-phospho-beta-D-ribosyl)imidazole-4-carboxamido]succinate = 5-amino-1-(5-phospho-beta-D-ribosyl)imidazole-4-carboxamide + fumarate [RHEA:23920]
Step 2 of 2: adenylosuccinate lyase (EC 4.3.2.2). Genes: ENSSOCG00000007615.1 (A0A8D0F4A8)
  (2S)-2-[5-amino-1-(5-phospho-beta-D-ribosyl)imidazole-4-carboxamido]succinate = 5-amino-1-(5-phospho-beta-D-ribosyl)imidazole-4-carboxamide + fumarate [RHEA:23920]
  N(6)-(1,2-dicarboxyethyl)-AMP = fumarate + AMP [RHEA:16853]

Pathway: AMP biosynthesis via de novo pathway (purine metabolism) in Strix occidentalis caurina.
